Exchange and demand reactions in Jiangella alkaliphila DSM 45079
Subsystem of EMBL GEMs Jiangella alkaliphila DSM 45079, a genome-scale metabolic model of Jiangella alkaliphila DSM 45079. It holds 143 reactions.

Boundary reactions, extracellular space, both ways: D-Glucose; H2O; H+; 2-Phosphoglycolate; L-Leucine; 3-Methylbutanoic acid; 3-Oxoadipate; 4-Hydroxybenzaldehyde; L-Alanine; Chloride; Dextrin; L-Arabinose; L Arabinitol; Acetaldehyde; N-Acetyl-D-glucosamine; N-Acetylneuraminate; Phosphate; Acetyl-cystine-bimane; Ammonium; D-Alanyl-D-alanine; L-Asparagine; D-Alanine; L-Glutamine; L-Threonine; L-Arginine; AMP; Cys-Gly; Maltose; D Arabinose; Fe3+; L-Lysine; Ornithine; L-Aspartate; Potassium; L-Proline; Cellobiose; Bimane; Butanesulfonate; Benzyl alcohol; Benzoate; Calcium; Cellulose (n=6 repeating units); Cellulose (n=4 repeating units); Choline sulfate; Citrate; Magnesium; Mn2+; Co2+; Zinc; Succinate; CMP; CO2; Carbon monoxide; Cu2+; Cu+; O2; L-Glutamate; DAMP; Decanoate (n-C10:0); DCMP; Deoxycytidine; DGMP; Deoxyribose; DTMP; Celluose (n=500 repeating units, beta-1,4 glc); Hexadecenoate (n-C16:1); Octadecanoate (n-C18:0); Octadecenoate (n-C18:1); Ethanolamine; Fe2+; Enterochelin; D-Fructose; L-Fucose; Sn-Glycero-3-phosphocholine; Sn-Glycero-3-phosphoethanolamine; D-Galactose; Beta D-Galactose; Reduced glutathione; D-Glucuronate; Beta-1,3/1,4-glucan (Barley, n=1500, Glc beta1->3,4 Glc); Beta-1,3/1,4-glucan (Barley, n=6, Glc beta1->3,4 Glc); Beta-1,3/1,4-glucan (Barley, n=4, Glc beta1->3,4 Glc); Glycerol 3-phosphate; D-Glyceraldehyde; Glycine betaine; Glycerol; GMP; Guanine; Hydrogen sulfide; 3-hydroxycinnamic acid; Protoheme; Hexanesulfonate; 4-Hydroxyphenylacetate; 3-(3-hydroxy-phenyl)propionate; Hypoxanthine; Taurine; Isobutyrate; L-Isoleucine; IMP; Myo-Inositol; Isethionic acid; Alpha L Arabinan; Lactose; L-Lactate; Laminaribiose; Maltoheptaose; Melibiose; L-Methionine; Molybdate; Undecaprenyl-diphospho-N-acetylmuramoyl-(N-acetylglucosamine)-L-ala-D-glu-meso-2,6-diaminopimeloyl-D-ala-D-ala; Methanesulfonate; Nitrite; UMP; Nitrate; Nitric oxide; Undecaprenyl diphosphate galactose-rhamnose-mannose-abequose-acetyl; Octanoate (n-C8:0); Phthiocerol dimycocerosate A (Mtb); (R)-Pantothenate; Propionate (n-C3:0); L-Prolinylglycine; Sulfate; Urate; L-Valine; Raffinose; Urea; D-Ribose; L-Rhamnose; Salmochelin-S4; D-Sorbitol; Sulfur; Sucrose; Trehalose; Thiosulfate; Uracil; Xanthosine 5'-phosphate; Xylan (4 backbone units, 1 glcur side chain); Xylotriose; D-Xylose; Xylobiose.

Boundary reactions, cytosol, leaves the system: 4-Hydroxy-benzyl alcohol; Bis-molybdopterin guanine dinucleotide; Siroheme.